Klf7
Organism: Mus musculus (translated from human by orthology)
Evidence: text mining, prediction, high-throughput screens or automatic expansion of pathway diagrams; not curated as such by hand
Identifier: Q99JB0
Protein name: Krueppel-like factor 7

Text-mined or predicted regulation:
1. Klf7 (Krueppel-like factor 7) induces transcription of Klf7 [ExTRI; PMID 24207122]
2. Transcription factors without a cited paper, each regulates transcription of Klf7: Cebpa, Ctcf, E2f4, Fos, Foxa1, Foxp1, Gata2, Gata3, Mitf, Spi1, Tal1, Tfap2c [PAZAR, DoRothEA confidence D]; Ep300 [ENCODE-distal]; Ets1 [ARACNe-GTEx, PAZAR, DoRothEA confidence D]; Srf [ARACNe-GTEx, ENCODE-proximal, JASPAR, ReMap, DoRothEA confidence B]; Vdr [ReMap, DoRothEA confidence D]